Organism: Paracellulophaga tyrosinoxydans. Proteins placed by automatic annotation (unreviewed entries).

Sub-pathway: UDP from UMP (UMPK route)
Step 1 of 1: UMP kinase (EC 2.7.4.22). Genes: pyrH (SAMN05660703_0354, A0A1W1YEL2)
  UMP + ATP = UDP + ADP [RHEA:24400]

Sub-pathway: CTP from UDP
Step 2 of 2: CTP synthase (glutamine hydrolyzing) (EC 6.3.4.2). Genes: pyrG (SAMN05660703_2922, A0A1W2CEJ9)
  UTP + L-glutamine + ATP + H2O = CTP + L-glutamate + ADP + phosphate + 2 H(+) [RHEA:26426]
  UTP + NH4(+) + ATP = CTP + ADP + phosphate + 2 H(+) [RHEA:16597]
  L-glutamine + H2O = L-glutamate + NH4(+) [RHEA:15889]

Pathway: CTP biosynthesis via de novo pathway (pyrimidine metabolism) in Paracellulophaga tyrosinoxydans.
